# Glyoxylate and dicarboxylate metabolism - Neoasaia chiangmaiensis
KEGG pathway nch00630
Organism: Neoasaia chiangmaiensis (Prokaryotes > Bacteria > Alphaproteobacteria > Neoasaia)
Genes are placed on KEGG's reference pathway by orthology. The organism may not use every step.
Class: Metabolism > Carbohydrate metabolism

Reactions:
* 2-Phosphoglycolate => Glycolate. 2-Phosphoglycolate + H2O <=> Glycolate + Orthophosphate (R01334, EC 3.1.3.18). Catalysed by phosphoglycolate phosphatase: A0U93_02110.
* Hydrogen peroxide => Oxygen. 2 Hydrogen peroxide <=> Oxygen + 2 H2O (R00009, EC 1.11.1.6). Catalysed by catalase: A0U93_14905, A0U93_15040.
* Glycine => L-Serine. 5,10-Methylenetetrahydrofolate + Glycine + H2O <=> Tetrahydrofolate + L-Serine (R00945, EC 2.1.2.1). Catalysed by glycine hydroxymethyltransferase: glyA (A0U93_04535).
* Hydroxypyruvate => D-Glycerate. D-Glycerate + NAD+ <=> Hydroxypyruvate + NADH + H+ (R01388, EC 1.1.1.81). Catalysed by glyoxylate/hydroxypyruvate reductase: A0U93_05760.
* Hydroxypyruvate => D-Glycerate. D-Glycerate + NADP+ <=> Hydroxypyruvate + NADPH + H+ (R01392, EC 1.1.1.79, 1.1.1.81). Catalysed by glyoxylate/hydroxypyruvate reductase: A0U93_05760.
* Glycine => Ammonia. Glycine + Tetrahydrofolate + NAD+ <=> 5,10-Methylenetetrahydrofolate + Ammonia + CO2 + NADH + H+ (R01221, EC 1.4.1.27). Catalysed by glycine cleavage system P protein (glycine dehydrogenase): A0U93_07450; dihydrolipoyl dehydrogenase: A0U93_01185, A0U93_04635; glycine cleavage system T protein (aminomethyltransferase): gcvT (A0U93_07440); glycine cleavage system H protein: A0U93_07445.
* Acetyl-CoA + Oxaloacetate <=> Citrate. Citrate + CoA <=> Acetyl-CoA + H2O + Oxaloacetate (R00351, EC 2.3.3.1). Catalysed by citrate synthase: gltA (A0U93_04080).
* Citrate <=> cis-Aconitate. Citrate <=> cis-Aconitate + H2O (R01325, EC 4.2.1.3). Catalysed by aconitate hydratase A / 2-methylisocitrate dehydratase: A0U93_14715.
* cis-Aconitate <=> Isocitrate. Isocitrate <=> cis-Aconitate + H2O (R01900, EC 4.2.1.3). Catalysed by aconitate hydratase A / 2-methylisocitrate dehydratase: A0U93_14715.
* Glycolaldehyde <=> Glycolate. Glycolaldehyde + NAD+ + H2O <=> Glycolate + NADH + H+ (R01333, EC 1.2.1.21). Catalysed by lactaldehyde dehydrogenase / glycolaldehyde dehydrogenase: A0U93_13550.
* Glycolate <=> Glyoxylate. Glycolate + NADP+ <=> Glyoxylate + NADPH + H+ (R00465, EC 1.1.1.79). Catalysed by glyoxylate/hydroxypyruvate reductase: A0U93_05760.
* L-Glutamate => L-Glutamine. ATP + L-Glutamate + Ammonia <=> ADP + Orthophosphate + L-Glutamine (R00253, EC 6.3.1.2). Catalysed by glutamine synthetase: glnA (A0U93_12310).
* D-Glycerate => 2-Phospho-D-glycerate. D-Glycerate + ATP <=> 2-Phospho-D-glycerate + ADP (R08572, EC 2.7.1.165). Catalysed by glycerate 2-kinase: A0U93_09270.
* Acetate => Acetyl-CoA. ATP + Acetate + CoA <=> AMP + Diphosphate + Acetyl-CoA (R00235, EC 6.2.1.1). Catalysed by acetyl-CoA synthetase: A0U93_01130.
* 4-Hydroxy-2-oxoglutarate <=> Pyruvate + Glyoxylate (R00470, EC 4.1.3.42). Catalysed by 2-dehydro-3-deoxyphosphogluconate aldolase / (4S)-4-hydroxy-2-oxoglutarate aldolase: A0U93_13100.

Compounds on the reference map, across all species:
Oxygen; CO2; Ammonia; Pyruvate; Acetyl-CoA; L-Glutamate; 2-Oxoglutarate; Hydrogen peroxide; Acetate; Oxaloacetate; Glycine; Succinate; Glyoxylate; Formate; L-Glutamine; L-Serine; Succinyl-CoA; Propanoyl-CoA; Glycerone phosphate; Butanoyl-CoA; (S)-Malate; Citrate; Glycolate; Hydroxypyruvate; 3-Phospho-D-glycerate; Oxalate; D-Glycerate; Glycolaldehyde; Isocitrate; Oxalyl-CoA; Acetoacetyl-CoA; cis-Aconitate; meso-Tartaric acid; 2-Phospho-D-glycerate; (S)-Methylmalonyl-CoA; Formyl-CoA; Crotonoyl-CoA; Pentanoyl-CoA; (R,R)-Tartaric acid; Dihydroxyfumarate; 2-Phosphoglycolate; 4-Hydroxy-2-oxoglutarate; 2-Hydroxy-3-oxopropanoate; D-Ribulose 1,5-bisphosphate; (R)-Methylmalonyl-CoA; Ethylene glycol; Mesaconate; 3-Ethylmalate; 3-Oxalomalate; 3-Propylmalate; Formyl phosphate; 2-Hydroxy-3-oxoadipate; 2-Hydroxy-3-oxosuccinate; trans-2,3-Epoxysuccinate; (R)-3-Hydroxybutanoyl-CoA; L-threo-3-Methylaspartate; L-Malyl-CoA; L-erythro-3-Methylmalyl-CoA; 2-Methylfumaryl-CoA; N-Formylderivatives; (2S)-Ethylmalonyl-CoA; (2S)-Methylsuccinyl-CoA; (2R)-Ethylmalonyl-CoA; D-Ribulose 1-phosphate

Modules complete in this genome:
* Glycine cleavage system (M00621)

Related pathways:
* Glycolysis / Gluconeogenesis; Citrate cycle (TCA cycle); Pentose phosphate pathway; Ascorbate and aldarate metabolism; Purine metabolism; Alanine, aspartate and glutamate metabolism; Glycine, serine and threonine metabolism; Pyruvate metabolism; Carbon fixation by Calvin cycle; Vitamin B6 metabolism; Nitrogen metabolism
